Cell cycle organisation > cell cycle control > cyclin-dependent regulation > cyclin activities > cyclin (CYCP)
Quercus lobata, MapMan bin assignment (PLAZA 5.0)

Identifier: 13.1.1.1.7
Parent bin: Cell cycle organisation > cell cycle control > cyclin-dependent regulation > cyclin activities

Genes assigned to this bin (6):
CYCP1;1, LOC115960644, CYCP2;1, LOC115982303, CYCP4;1, QL04p035968
